A KEGG organism pathway
Organism: Atta colombica (Eukaryotes > Animals > Insects > Hymenoptera)
The steps and any description are KEGG's general ones. This genome's genes are matched to them by orthology.
Only part of this genome's gene assignments is listed here.

[Reaction sequence 1]
Step 1: Pantothenate => D-4'-Phosphopantothenate. ATP + Pantothenate <=> ADP + D-4'-Phosphopantothenate (R03018, EC 2.7.1.33). Catalysed by type II pantothenate kinase: fbl (108686829).
Step 2: D-4'-Phosphopantothenate => (R)-4'-Phosphopantothenoyl-L-cysteine. ATP + D-4'-Phosphopantothenate + L-Cysteine <=> AMP + Diphosphate + (R)-4'-Phosphopantothenoyl-L-cysteine (R04230, EC 6.3.2.51). Catalysed by phosphopantothenate---cysteine ligase (ATP): Ppcs (108692498).
Step 3: (R)-4'-Phosphopantothenoyl-L-cysteine => Pantetheine 4'-phosphate. (R)-4'-Phosphopantothenoyl-L-cysteine <=> Pantetheine 4'-phosphate + CO2 (R03269, EC 4.1.1.36). Catalysed by phosphopantothenoylcysteine decarboxylase: Ppcdc (108693143).
Step 4: Pantetheine 4'-phosphate <=> Dephospho-CoA. ATP + Pantetheine 4'-phosphate <=> Diphosphate + Dephospho-CoA (R03035, EC 2.7.7.3). Catalysed by phosphopantetheine adenylyltransferase / dephospho-CoA kinase: Ppat-Dpck (108688114).
Step 5: Dephospho-CoA => CoA. ATP + Dephospho-CoA <=> ADP + CoA (R00130, EC 2.7.1.24). Catalysed by phosphopantetheine adenylyltransferase / dephospho-CoA kinase: Ppat-Dpck.

[Reaction sequence 2]
Step 1: Uracil <=> 5,6-Dihydrouracil. 5,6-Dihydrouracil + NADP+ <=> Uracil + NADPH + H+ (R00978, EC 1.3.1.2). Catalysed by dihydropyrimidine dehydrogenase (NADP+): su(r) (108690019).
Step 2: 5,6-Dihydrouracil => 3-Ureidopropionate. 5,6-Dihydrouracil + H2O <=> 3-Ureidopropionate (R02269, EC 3.5.2.2). Catalysed by dihydropyrimidinase: CRMP (108693465).
Step 3: 3-Ureidopropionate => beta-Alanine. 3-Ureidopropionate + H2O <=> beta-Alanine + CO2 + Ammonia (R00905, EC 3.5.1.6). Catalysed by beta-ureidopropionase: pyd3 (108687681).
Step 4: New starting compound: Thymine => (R)-5,6-Dihydrothymine. (R)-5,6-Dihydrothymine + NADP+ <=> Thymine + NADPH + H+ (R01415, EC 1.3.1.2). Catalysed by dihydropyrimidine dehydrogenase (NADP+): su(r).
Step 5: (R)-5,6-Dihydrothymine => (R)-3-Ureidoisobutyrate. (R)-5,6-Dihydrothymine + H2O <=> (R)-3-Ureidoisobutyrate (R03055, EC 3.5.2.2). Catalysed by dihydropyrimidinase: CRMP.
Step 6: (R)-3-Ureidoisobutyrate => (R)-3-Amino-2-methylpropanoate. (R)-3-Ureidoisobutyrate + H2O <=> (R)-3-Amino-2-methylpropanoate + CO2 + Ammonia (R04666, EC 3.5.1.6). Catalysed by beta-ureidopropionase: pyd3.

[Further reactions]
* L-Valine <=> 3-Methyl-2-oxobutanoic acid. L-Valine + 2-Oxoglutarate <=> 3-Methyl-2-oxobutanoic acid + L-Glutamate (R01214, EC 2.6.1.42). Catalysed by branched-chain amino acid aminotransferase: Bcat (108689162).
* L-Aspartate => beta-Alanine. L-Aspartate <=> beta-Alanine + CO2 (R00489, EC 4.1.1.11). Catalysed by sulfinoalanine decarboxylase / aspartate 1-decarboxylase: 108690035, 108690054, black (108694708).
* 3-Aminopropanal => beta-Alanine. 3-Aminopropanal + NAD+ + H2O <=> beta-Alanine + NADH + H+ (R00904, EC 1.2.1.3). Catalysed by aldehyde dehydrogenase (NAD+): 108685699, Aldh (108687188).
* Pantetheine => Pantetheine 4'-phosphate. ATP + Pantetheine <=> ADP + Pantetheine 4'-phosphate (R02971, EC 2.7.1.33). Catalysed by type II pantothenate kinase: fbl.
* N-((R)-Pantothenoyl)-L-cysteine => (R)-4'-Phosphopantothenoyl-L-cysteine. ATP + N-((R)-Pantothenoyl)-L-cysteine <=> ADP + (R)-4'-Phosphopantothenoyl-L-cysteine (R04391, EC 2.7.1.33). Catalysed by type II pantothenate kinase: fbl.

Name of this pathway: Pantothenate and CoA biosynthesis - Atta colombica
KEGG pathway acoc00770
Class: Metabolism > Metabolism of cofactors and vitamins

[Modules complete in this genome]
* Pyrimidine degradation, uracil => beta-alanine, thymine => 3-aminoisobutanoate (M00046)
* Coenzyme A biosynthesis, pantothenate => CoA (M00120)
